Organism: Gorilla gorilla gorilla. Proteins placed by automatic annotation (unreviewed entries).

Sub-pathway: UDP-alpha-D-glucuronate from UDP-alpha-D-glucose
Step 1 of 1: UDP-glucose 6-dehydrogenase (EC 1.1.1.22). Genes: UGDH (G3S3J3)
  UDP-alpha-D-glucose + 2 NAD(+) + H2O = UDP-alpha-D-glucuronate + 2 NADH + 3 H(+) [RHEA:23596]

Pathway: UDP-alpha-D-glucuronate biosynthesis (nucleotide-sugar biosynthesis) in Gorilla gorilla gorilla.
